Fatty acid beta-oxidation in Rheinheimera riviphila

Class: Lipid metabolism. Proteins placed by automatic annotation (unreviewed entries).

Member: long-chain-acyl-CoA dehydrogenase (EC 1.3.8.8); medium-chain acyl-CoA dehydrogenase (EC 1.3.8.7). Genes: EOE67_09455 (A0A437QT72), EOE67_05740 (A0A437R1E8)
  a long-chain 2,3-saturated fatty acyl-CoA + oxidized [electron-transfer flavoprotein] + H(+) = a long-chain (2E)-enoyl-CoA + reduced [electron-transfer flavoprotein] [RHEA:17721]
  a medium-chain 2,3-saturated fatty acyl-CoA + oxidized [electron-transfer flavoprotein] + H(+) = a medium-chain (2E)-enoyl-CoA + reduced [electron-transfer flavoprotein] [RHEA:14477]
Member: acetyl-CoA C-acyltransferase (EC 2.3.1.16). Genes: fadI (EOE67_09170, A0A437QT11), fadA (EOE67_07700, A0A437R020)
  an acyl-CoA + acetyl-CoA = a 3-oxoacyl-CoA + CoA [RHEA:21564]
Member: 3-hydroxyacyl-CoA dehydrogenase (EC 1.1.1.35). Genes: fadJ (EOE67_09175, A0A437QT71), fadB (EOE67_07705, A0A437R015)
  a (3S)-3-hydroxyacyl-CoA + NAD(+) = a 3-oxoacyl-CoA + NADH + H(+) [RHEA:22432]
